Glyoxylate cycle in Streptomyces cyaneochromogenes

Class: Carbohydrate metabolism. Proteins placed by automatic annotation (unreviewed entries).

Sub-pathway: (S)-malate from isocitrate
Step 2 of 2: malate synthase (EC 2.3.3.9). Genes: EJ357_37635 (A0A3S9MH38), EJ357_38775 (A0A3S9MHM8)
  glyoxylate + acetyl-CoA + H2O = (S)-malate + CoA + H(+) [RHEA:18181]
